One subsystem of AGORA2 Lactobacillus dextrinicus DSM 20335, a genome-scale metabolic model of Lactobacillus dextrinicus DSM 20335, version 2.01: 74 reactions and 4 genes.
Reactions are grouped by the subsystem they have in other AGORA2 strains.

1. 3-oxoacyl-[acyl-carrier-protein] reductase (n-C10:0), EC 1.1.1.100
   3-Oxodecanoyl-[acyl-carrier protein] + H+ + NADPH ⇌ (R)-3-Hydroxydecanoyl-[acyl-carrier protein] + NADP+  (cytoplasm)
   Genes: FC84_RS01125 or FC84_RS07660 or FC84_RS00695

2. 10-methyl-3-oxo-undecanoyl-ACPNADP+ oxidoreductase, EC 1.1.1.100
   10-methyl-3-oxo-undecanoyl-ACP + H+ + NADPH ⇌ 10-methyl-3-hydroxy-undecanoyl-ACP + NADP+  (cytoplasm)
   Genes: FC84_RS07660 or FC84_RS00695 or FC84_RS01125

3. 3-oxoacyl-[acyl-carrier-protein] reductase (n-C12:0), EC 1.1.1.100
   3-Oxododecanoyl-[acyl-carrier protein] + H+ + NADPH ⇌ (R)-3-Hydroxydodecanoyl-[acyl-carrier protein] + NADP+  (cytoplasm)
   Genes: FC84_RS07660 or FC84_RS00695 or FC84_RS01125

4. 12-methyl-3-oxo-tridecanoyl-ACPNADP+ oxidoreductase, EC 1.1.1.100
   12-methyl-3-oxo-tridecanoyl-ACP + H+ + NADPH ⇌ 12-methyl-3-hydroxy-tridecanoyl-ACP + NADP+  (cytoplasm)
   Genes: FC84_RS01125 or FC84_RS00695 or FC84_RS07660

5. 3-oxoacyl-[acyl-carrier-protein] reductase (n-C14:0), EC 1.1.1.100
   3-Oxotetradecanoyl-[acyl-carrier protein] + H+ + NADPH ⇌ (R)-3-Hydroxytetradecanoyl-[acyl-carrier protein] + NADP+  (cytoplasm)
   Genes: FC84_RS00695 or FC84_RS07660 or FC84_RS01125

6. 14-methyl-3-oxo-pentadecanoyl-ACPNADP+ oxidoreductase, EC 1.1.1.100
   14-methyl-3-oxo-pentadecanoyl-ACP + H+ + NADPH ⇌ 14-methyl-3-hydroxy-pentadecanoyl-ACP + NADP+  (cytoplasm)
   Genes: FC84_RS00695 or FC84_RS07660 or FC84_RS01125

7. 3-oxoacyl-[acyl-carrier-protein] reductase (n-C16:0), EC 1.1.1.100
   3-Oxohexadecanoyl-[acyl-carrier protein] + H+ + NADPH ⇌ R-3-hydroxypalmitoyl-[acyl-carrier protein] + NADP+  (cytoplasm)
   Genes: FC84_RS07660 or FC84_RS00695 or FC84_RS01125

8. 3-oxoacyl-[acyl-carrier-protein] reductase (n-C18:0), EC 1.1.1.100
   3-Oxooctadecanoyl-[acyl-carrier protein] + H+ + NADPH ⇌ (R)-3-Hydroxyoctadecanoyl-[acyl-carrier protein] + NADP+  (cytoplasm)
   Genes: FC84_RS01125 or FC84_RS00695 or FC84_RS07660

9. 4-methyl-3-oxo-pentanoyl-ACPNADP+ oxidoreductase, EC 1.1.1.100
   4-methyl-3-oxo-pentanoyl-ACP + H+ + NADPH ⇌ 4-methyl-3-hydroxy-pentanoyl-ACP + NADP+  (cytoplasm)
   Genes: FC84_RS01125 or FC84_RS00695 or FC84_RS07660

10. 3-oxoacyl-[acyl-carrier-protein] reductase (n-C6:0), EC 1.1.1.100
   3-Oxohexanoyl-[acyl-carrier protein] + H+ + NADPH ⇌ (R)-3-Hydroxyhexanoyl-[acyl-carrier protein] + NADP+  (cytoplasm)
   Genes: FC84_RS01125 or FC84_RS00695 or FC84_RS07660

11. 6-methyl-3-oxo-heptanoyl-ACPNADP+ oxidoreductase, EC 1.1.1.100
   6-methyl-3-oxo-heptanoyl-ACP + H+ + NADPH ⇌ 6-methyl-3-hydroxy-heptanoyl-ACP + NADP+  (cytoplasm)
   Genes: FC84_RS07660 or FC84_RS00695 or FC84_RS01125

12. 3-oxoacyl-[acyl-carrier-protein] reductase (n-C8:0), EC 1.1.1.100
   3-Oxooctanoyl-[acyl-carrier protein] + H+ + NADPH ⇌ (R)-3-Hydroxyoctanoyl-[acyl-carrier protein] + NADP+  (cytoplasm)
   Genes: FC84_RS01125 or FC84_RS00695 or FC84_RS07660

13. 8-methyl-3-oxo-nonanoyl-ACPNADP+ oxidoreductase, EC 1.1.1.100
   8-methyl-3-oxo-nonanoyl-ACP + H+ + NADPH ⇌ 8-methyl-3-hydroxy-nonanoyl-ACP + NADP+  (cytoplasm)
   Genes: FC84_RS01125 or FC84_RS00695 or FC84_RS07660

14. Fatty-Acid- Coenzyme A Ligase (Tetradecanoate), EC 6.2.1.3
   ATP + CoA + tetradecanoate (n-C14:0) → AMP + Diphosphate + Tetradecanoyl-CoA (n-C14:0CoA)  (cytoplasm)
   Genes: FC84_RS00395

15. C160 Fatty Acid Activation, EC 6.2.1.3
   ATP + CoA + Hexadecanoate (n-C16:0) → AMP + Palmitoyl-CoA (n-C16:0CoA) + Diphosphate  (cytoplasm)
   Genes: FC84_RS00395

16. Fatty-Acid- Coenzyme A Ligase (Hexadecenoate)
   ATP + CoA + Hexadecenoate (n-C16:1) ⇌ AMP + Hexadecenoyl-CoA (n-C16:1CoA) + Diphosphate  (cytoplasm)
   Genes: FC84_RS00395

17. C180 Fatty Acid Activation, EC 6.2.1.3
   ATP + CoA + octadecanoate (n-C18:0) → AMP + Diphosphate + Stearoyl-CoA (n-C18:0CoA)  (cytoplasm)
   Genes: FC84_RS00395

18. C181 Fatty Acid Activation, EC 6.2.1.3
   ATP + CoA + octadecenoate (n-C18:1) → AMP + Octadecenoyl-CoA (n-C18:1CoA) + Diphosphate  (cytoplasm)
   Genes: FC84_RS00395

19. fatty-acid--CoA ligase (ANTEISO15), EC 6.2.1.3
   ATP + CoA + Fatty acid (Anteiso-C15:0) ⇌ fa4coa,Anteiso-C15:0 CoA Anteisopentadecanoyl-CoA + AMP + Diphosphate  (cytoplasm)
   Genes: FC84_RS00395

20. fatty-acid--CoA ligase (ANTEISO17), EC 6.2.1.3
   ATP + CoA + Fatty acid (Anteiso-C17:0) ⇌ fa12coa,Anteiso-C17:0 CoA Anteisoheptadecanoyl-CoA + AMP + Diphosphate  (cytoplasm)
   Genes: FC84_RS00395

21. fatty-acid--CoA ligase (ISO14), EC 6.2.1.3
   ATP + CoA + Fatty acid (Iso-C14:0) ⇌ AMP + fa1coa,Iso-C14:0 CoA Isotetradecanoyl-CoA + Diphosphate  (cytoplasm)
   Genes: FC84_RS00395

22. fatty-acid--CoA ligase (ISO15), EC 6.2.1.3
   ATP + CoA + Fatty acid (Iso-C15:0) ⇌ AMP + fa3coa,Iso-C15:0 CoA Isopentadecanoyl-CoA + Diphosphate  (cytoplasm)
   Genes: FC84_RS00395

23. fatty-acid--CoA ligase (ISO16), EC 6.2.1.3
   ATP + CoA + Fatty acid (iso-C16:0) ⇌ AMP + fa6coa,Iso-C16:0 CoA Isohexadecanoyl-CoA + Diphosphate  (cytoplasm)
   Genes: FC84_RS00395

24. fatty-acid--CoA ligase (ISO17), EC 6.2.1.3
   ATP + CoA + Fatty acid (Iso-C17:0) ⇌ AMP + fa11coa, Iso-C17:0 CoA Isoheptadecanoyl-CoA + Diphosphate  (cytoplasm)
   Genes: FC84_RS00395

25. 10-methyl-3-hydroxy-dodecanoyl-ACP hydro-lyase, EC 4.2.1.59
   10-methyl-3-hydroxy-dodecanoyl-ACP → 10-methyl-trans-dodec-2-enoyl-ACP + H2O  (cytoplasm)

26. 10mtddec2eACP[c][e]:nad[c]P+ oxidoreductase (A-specific), EC 1.3.1.10
   10-methyl-trans-dodec-2-enoyl-ACP + H+ + NADPH → 10-methyl-dodecanoyl-ACP + NADP+  (cytoplasm)

27. 10-methyl-dodecanoyl-ACPmalonyl-[acyl-carrier-protein] C-acyltransferase (decarboxylating), EC 2.3.1.41
   10-methyl-dodecanoyl-ACP + H+ + Malonyl-[acyl-carrier protein] → 12-methyl-3-oxo-tetra-decanoyl-ACP + acyl carrier protein + CO2  (cytoplasm)

28. 12-methyl-3-oxo-tetra-decanoyl-ACPNADP+ oxidoreductase, EC 1.1.1.100
   12-methyl-3-oxo-tetra-decanoyl-ACP + H+ + NADPH ⇌ 12-methyl-3-hydroxy-tetra-decanoyl-ACP + NADP+  (cytoplasm)
   Genes: FC84_RS01125 or FC84_RS00695 or FC84_RS07660

29. 12-methyl-3-hydroxy-tetra-decanoyl-ACP hydro-lyase, EC 4.2.1.59
   12-methyl-3-hydroxy-tetra-decanoyl-ACP → 12-methyl-trans-tetra-dec-2-enoyl-ACP + H2O  (cytoplasm)

30. 12-methyl-trans-tetra-dec-2-enoyl-ACPNAD+ oxidoreductase (A-specific), EC 1.3.1.9
   12-methyl-trans-tetra-dec-2-enoyl-ACP + H+ + NADH → 12-methyl-tetra-decanoyl-ACP + NAD+  (cytoplasm)

31. 12-methyl-tetra-decanoyl-ACPmalonyl-[acyl-carrier-protein] C-acyltransferase (decarboxylating), EC 2.3.1.41
   12-methyl-tetra-decanoyl-ACP + H+ + Malonyl-[acyl-carrier protein] → 14-methyl-3-oxo-hexa-decanoyl-ACP + acyl carrier protein + CO2  (cytoplasm)

32. 14-methyl-3-oxo-hexa-decanoyl-ACPNADP+ oxidoreductase, EC 1.1.1.100
   14-methyl-3-oxo-hexa-decanoyl-ACP + H+ + NADPH ⇌ 14-methyl-3-hydroxy-hexa-decanoyl-ACP + NADP+  (cytoplasm)
   Genes: FC84_RS07660 or FC84_RS00695 or FC84_RS01125

33. 14-methyl-3-hydroxy-hexa-decanoyl-ACP hydro-lyase, EC 4.2.1.59
   14-methyl-3-hydroxy-hexa-decanoyl-ACP → 14-methyl-trans-hexa-dec-2-enoyl-ACP + H2O  (cytoplasm)

34. 14mtpalm2eACP[c][e]:nad[c]P+ oxidoreductase (A-specific), EC 1.3.1.10
   14-methyl-trans-hexa-dec-2-enoyl-ACP + H+ + NADPH → 14-methyl-hexa-decanoyl-ACP + NADP+  (cytoplasm)

35. Fatty acid biosynthesis (n-C18:0), reversed
   7 acyl carrier protein + 7 CO2 + 8 H2O + 16 NADP+ + Octadecanoyl-ACP (n-C18:0ACP) → Acetoacetyl-ACP + 23 H+ + 7 Malonyl-[acyl-carrier protein] + 16 NADPH  (cytoplasm)

36. 3-oxoacyl-[acyl-carrier-protein] reductase (n-C4:0), EC 1.1.1.100
   Acetoacetyl-ACP + H+ + NADPH ⇌ (3R)-3-Hydroxyacyl-[acyl-carrier protein] + NADP+  (cytoplasm)
   Genes: FC84_RS01125 or FC84_RS00695 or FC84_RS07660

37. 11-methyl-dodecanoyl-ACPmalonyl-[acyl-carrier-protein] C-acyltransferase (decarboxylating), EC 2.3.1.41
   11-methyl-dodecanoyl-ACP + H+ + Malonyl-[acyl-carrier protein] → 13-methyl-3-oxo-tetra-decanoyl-ACP + acyl carrier protein + CO2  (cytoplasm)

38. 13-methyl-3-oxo-tetra-decanoyl-ACPNADP+ oxidoreductase, EC 1.1.1.100
   13-methyl-3-oxo-tetra-decanoyl-ACP + H+ + NADPH ⇌ 13-methyl-3-hydroxy-tetra-decanoyl-ACP + NADP+  (cytoplasm)
   Genes: FC84_RS01125 or FC84_RS00695 or FC84_RS07660

39. 13-methyl-3-hydroxy-tetra-decanoyl-ACP hydro-lyase, EC 4.2.1.59
   13-methyl-3-hydroxy-tetra-decanoyl-ACP → 13-methyl-trans-tetra-dec-2-enoyl-ACP + H2O  (cytoplasm)

40. 13-methyl-trans-tetra-dec-2-enoyl-ACPNAD+ oxidoreductase (A-specific), EC 1.3.1.9
   13-methyl-trans-tetra-dec-2-enoyl-ACP + H+ + NADH → 13-methyl-tetra-decanoyl-ACP + NAD+  (cytoplasm)

41. 13-methyl-tetra-decanoyl-ACPmalonyl-[acyl-carrier-protein] C-acyltransferase (decarboxylating), EC 2.3.1.41
   13-methyl-tetra-decanoyl-ACP + H+ + Malonyl-[acyl-carrier protein] → 15-methyl-3-oxo-hexa-decanoyl-ACP + acyl carrier protein + CO2  (cytoplasm)

42. 15-methyl-3-oxo-hexa-decanoyl-ACPNADP+ oxidoreductase, EC 1.1.1.100
   15-methyl-3-oxo-hexa-decanoyl-ACP + H+ + NADPH ⇌ 15-methyl-3-hydroxy-hexa-decanoyl-ACP + NADP+  (cytoplasm)
   Genes: FC84_RS07660 or FC84_RS00695 or FC84_RS01125

43. 15-methyl-3-hydroxy-hexa-decanoyl-ACP hydro-lyase, EC 4.2.1.59
   15-methyl-3-hydroxy-hexa-decanoyl-ACP → 15-methyl-trans-hexa-dec-2-enoyl-ACP + H2O  (cytoplasm)

44. 15mtpalm2eACP[c][e]:nad[c]P+ oxidoreductase (A-specific), EC 1.3.1.10
   15-methyl-trans-hexa-dec-2-enoyl-ACP + H+ + NADPH → 15-methyl-hexa-decanoyl-ACP + NADP+  (cytoplasm)

45. 3-methylbutanoyl-ACPmalonyl-[acyl-carrier-protein] C-acyltransferase (decarboxylating), EC 2.3.1.41
   3-methylbutanoyl-ACP,isovaleryl-ACP + H+ + Malonyl-[acyl-carrier protein] → 5-methyl-3-oxo-hexanoyl-ACP + acyl carrier protein + CO2  (cytoplasm)

46. 5-methyl-3-oxo-hexanoyl-ACPNADP+ oxidoreductase, EC 1.1.1.100
   5-methyl-3-oxo-hexanoyl-ACP + H+ + NADPH ⇌ 5-methyl-3-hydroxy-hexanoyl-ACP + NADP+  (cytoplasm)
   Genes: FC84_RS01125 or FC84_RS00695 or FC84_RS07660

47. 5-methyl-3-hydroxy-hexanoyl-ACP hydro-lyase, EC 4.2.1.59
   5-methyl-3-hydroxy-hexanoyl-ACP → 5-methyl-trans-hex-2-enoyl-ACP + H2O  (cytoplasm)

48. 5mthex2eACP[c][e]:nad[c]P+ oxidoreductase (A-specific), EC 1.3.1.10
   5-methyl-trans-hex-2-enoyl-ACP + H+ + NADPH → 5-methyl-hexanoyl-ACP + NADP+  (cytoplasm)

49. 5-methyl-hexanoyl-ACPmalonyl-[acyl-carrier-protein] C-acyltransferase (decarboxylating), EC 2.3.1.41
   5-methyl-hexanoyl-ACP + H+ + Malonyl-[acyl-carrier protein] → 7-methyl-3-oxo-octanoyl-ACP + acyl carrier protein + CO2  (cytoplasm)

50. 7-methyl-3-oxo-octanoyl-ACPNADP+ oxidoreductase, EC 1.1.1.100
   7-methyl-3-oxo-octanoyl-ACP + H+ + NADPH ⇌ 7-methyl-3-hydroxy-octanoyl-ACP + NADP+  (cytoplasm)
   Genes: FC84_RS01125 or FC84_RS07660 or FC84_RS00695

51. 7-methyl-3-hydroxy-octanoyl-ACP hydro-lyase, EC 4.2.1.59
   7-methyl-3-hydroxy-octanoyl-ACP → 7-methyl-trans-oct-2-enoyl-ACP + H2O  (cytoplasm)

52. 7mtoct2eACP[c][e]:nad[c]P+ oxidoreductase (A-specific), EC 1.3.1.10
   7-methyl-trans-oct-2-enoyl-ACP + H+ + NADPH → 7-methyl-octanoyl-ACP + NADP+  (cytoplasm)

53. 7-methyl-octanoyl-ACPmalonyl-[acyl-carrier-protein] C-acyltransferase (decarboxylating), EC 2.3.1.41
   7-methyl-octanoyl-ACP + H+ + Malonyl-[acyl-carrier protein] → 9-methyl-3-oxo-decanoyl-ACP + acyl carrier protein + CO2  (cytoplasm)

54. 9-methyl-3-oxo-decanoyl-ACPNADP+ oxidoreductase, EC 1.1.1.100
   9-methyl-3-oxo-decanoyl-ACP + H+ + NADPH ⇌ 9-methyl-3-hydroxy-decanoyl-ACP + NADP+  (cytoplasm)
   Genes: FC84_RS07660 or FC84_RS00695 or FC84_RS01125

55. 9-methyl-3-hydroxy-decanoyl-ACP hydro-lyase, EC 4.2.1.59
   9-methyl-3-hydroxy-decanoyl-ACP → 9-methyl-trans-dec-2-enoyl-ACP + H2O  (cytoplasm)

56. 9-methyl-trans-dec-2-enoyl-ACPNAD+ oxidoreductase (A-specific), EC 1.3.1.9
   9-methyl-trans-dec-2-enoyl-ACP + H+ + NADH → 9-methyl-decanoyl-ACP + NAD+  (cytoplasm)

57. 9-methyl-decanoyl-ACPmalonyl-[acyl-carrier-protein] C-acyltransferase (decarboxylating), EC 2.3.1.41
   9-methyl-decanoyl-ACP + H+ + Malonyl-[acyl-carrier protein] → 11-methyl-3-oxo-dodecanoyl-ACP + acyl carrier protein + CO2  (cytoplasm)

58. 11-methyl-3-oxo-dodecanoyl-ACPNADP+ oxidoreductase, EC 1.1.1.100
   11-methyl-3-oxo-dodecanoyl-ACP + H+ + NADPH ⇌ 11-methyl-3-hydroxy-dodecanoyl-ACP + NADP+  (cytoplasm)
   Genes: FC84_RS00695 or FC84_RS07660 or FC84_RS01125

59. 11-methyl-3-hydroxy-dodecanoyl-ACP hydro-lyase, EC 4.2.1.59
   11-methyl-3-hydroxy-dodecanoyl-ACP → 11-methyl-trans-dodec-2-enoyl-ACP + H2O  (cytoplasm)

60. 11-methyl-trans-dodec-2-enoyl-ACPNAD+ oxidoreductase (A-specific), EC 1.3.1.9
   11-methyl-trans-dodec-2-enoyl-ACP + H+ + NADH → 11-methyl-dodecanoyl-ACP + NAD+  (cytoplasm)

61. 4-methyl-3-oxo-hexanoyl-ACPmalonyl-[acyl-carrier-protein] C-acyltransferase (decarboxylating), EC 2.3.1.41
   2-methylbutanoyl-ACP,2-methylbutyryl-ACP + H+ + Malonyl-[acyl-carrier protein] → 4-methyl-3-oxo-hexanoyl-ACP + acyl carrier protein + CO2  (cytoplasm)

62. 4-methyl-3-oxo-hexanoyl-ACPNADP+ oxidoreductase, EC 1.1.1.100
   4-methyl-3-oxo-hexanoyl-ACP + H+ + NADPH ⇌ 4-methyl-3-hydroxy-hexanoyl-ACP + NADP+  (cytoplasm)
   Genes: FC84_RS01125 or FC84_RS07660 or FC84_RS00695

63. 4-methyl-3-hydroxy-hexanoyl-ACP hydro-lyase, EC 4.2.1.59
   4-methyl-3-hydroxy-hexanoyl-ACP → 4-methyl-trans-hex-2-enoyl-ACP + H2O  (cytoplasm)

64. 4mthex2eACP[c][e]:nad[c]P+ oxidoreductase (A-specific), EC 1.3.1.10
   4-methyl-trans-hex-2-enoyl-ACP + H+ + NADPH → 4-methyl-hexanoyl-ACP + NADP+  (cytoplasm)

65. 4-methyl-hexanoyl-ACPmalonyl-[acyl-carrier-protein] C-acyltransferase (decarboxylating), EC 2.3.1.41
   4-methyl-hexanoyl-ACP + H+ + Malonyl-[acyl-carrier protein] → 6-methyl-3-oxo-octanoyl-ACP + acyl carrier protein + CO2  (cytoplasm)

66. 6-methyl-3-oxo-octanoyl-ACPNADP+ oxidoreductase, EC 1.1.1.100
   6-methyl-3-oxo-octanoyl-ACP + H+ + NADPH ⇌ 6-methyl-3-hydroxy-octanoyl-ACP + NADP+  (cytoplasm)
   Genes: FC84_RS07660 or FC84_RS00695 or FC84_RS01125

67. 6-methyl-3-hydroxy-octanoyl-ACP hydro-lyase, EC 4.2.1.59
   6-methyl-3-hydroxy-octanoyl-ACP → 6-methyl-trans-oct-2-enoyl-ACP + H2O  (cytoplasm)

68. 6-methyl-trans-oct-2-enoyl-ACPNAD+ oxidoreductase (A-specific), EC 1.3.1.9
   6-methyl-trans-oct-2-enoyl-ACP + H+ + NADH → 6-methyl-octanoyl-ACP + NAD+  (cytoplasm)

69. 6-methyl-octanoyl-ACPmalonyl-[acyl-carrier-protein] C-acyltransferase (decarboxylating), EC 2.3.1.41
   6-methyl-octanoyl-ACP + H+ + Malonyl-[acyl-carrier protein] → 8-methyl-3-oxo-decanoyl-ACP + acyl carrier protein + CO2  (cytoplasm)

70. 8-methyl-3-oxo-decanoyl-ACPNADP+ oxidoreductase, EC 1.1.1.100
   8-methyl-3-oxo-decanoyl-ACP + H+ + NADPH ⇌ 8-methyl-3-hydroxy-decanoyl-ACP + NADP+  (cytoplasm)
   Genes: FC84_RS00695 or FC84_RS07660 or FC84_RS01125

71. 8-methyl-3-hydroxy-decanoyl-ACP hydro-lyase, EC 4.2.1.59
   8-methyl-3-hydroxy-decanoyl-ACP → 8-methyl-trans-dec-2-enoyl-ACP + H2O  (cytoplasm)

72. 8-methyl-trans-dec-2-enoyl-ACPNAD+ oxidoreductase (A-specific), EC 1.3.1.9
   8-methyl-trans-dec-2-enoyl-ACP + H+ + NADH → 8-methyl-decanoyl-ACP + NAD+  (cytoplasm)

73. 8-methyl-decanoyl-ACPmalonyl-[acyl-carrier-protein] C-acyltransferase (decarboxylating), EC 2.3.1.41
   8-methyl-decanoyl-ACP + H+ + Malonyl-[acyl-carrier protein] → 10-methyl-3-oxo-dodecanoyl-ACP + acyl carrier protein + CO2  (cytoplasm)

74. 10-methyl-3-oxo-dodecanoyl-ACPNADP+ oxidoreductase, EC 1.1.1.100
   10-methyl-3-oxo-dodecanoyl-ACP + H+ + NADPH ⇌ 10-methyl-3-hydroxy-dodecanoyl-ACP + NADP+  (cytoplasm)
   Genes: FC84_RS07660 or FC84_RS00695 or FC84_RS01125

Subsystem: Fatty acid synthesis